A KEGG organism pathway
Organism: Lignipirellula cremea (Prokaryotes > Bacteria > Planctomycetota > Lignipirellula)
The steps and any description are KEGG's general ones. This genome's genes are matched to them by orthology.

## Reactions
  Succinate + Quinone => Fumarate + Hydroquinone. Quinone + Succinate <=> Hydroquinone + Fumarate (R02164, EC 1.3.5.1). Catalysed by succinate dehydrogenase flavoprotein subunit: frdA (Pla8534_34640); succinate dehydrogenase iron-sulfur subunit: frdB_1 (Pla8534_18610), frdB_2 (Pla8534_34650); succinate dehydrogenase cytochrome b subunit: sdhC (Pla8534_34630).
  Ubiquinone + NADH + H+ => Ubiquinol + NAD+. Ubiquinone + NADH + H+ + 4 H+ <=> Ubiquinol + NAD+ + 4 H+ (R11945, EC 7.1.1.2). Catalysed by NADH-quinone oxidoreductase subunit A: ndhC_1 (Pla8534_19920), ndhC_2 (Pla8534_34170); NADH-quinone oxidoreductase subunit B: nqo6_1 (Pla8534_19930), nqo6_2 (Pla8534_52950); NADH-quinone oxidoreductase subunit C: nqo5 (Pla8534_19940), ndhJ (Pla8534_34180); NADH-quinone oxidoreductase subunit D: nuoD (Pla8534_19950), ndhH (Pla8534_34190); NADH-quinone oxidoreductase subunit E: nqo2 (Pla8534_19960); NADH-quinone oxidoreductase subunit F: nuoF (Pla8534_19970); NADH-quinone oxidoreductase subunit G: nuoG (Pla8534_19980); NADH-quinone oxidoreductase subunit H: nqo8 (Pla8534_19990), nuoH (Pla8534_32240); NADH-quinone oxidoreductase subunit I: ndhI (Pla8534_16560), nuoI (Pla8534_20000); NADH-quinone oxidoreductase subunit J: nuoJ_1 (Pla8534_20010), nuoJ_2 (Pla8534_32230); NADH-quinone oxidoreductase subunit K: nuoK_1 (Pla8534_20020), nuoK_2 (Pla8534_32220); NADH-quinone oxidoreductase subunit L: nuoL_2 (Pla8534_20030), nuoL_3 (Pla8534_32210), Pla8534_68200; NADH-quinone oxidoreductase subunit M: nuoM_1 (Pla8534_20040), nuoM_2 (Pla8534_32200), ndhD1 (Pla8534_68210); NADH-quinone oxidoreductase subunit N: nuoN_1 (Pla8534_20050), nuoN_2 (Pla8534_32190).

## Other genes on the map
  Pla8534_59790: NADH dehydrogenase-like protein [K03885; EC 1.6.5.9]
  petC1 (Pla8534_51230): Cytochrome b6-f complex iron-sulfur subunit 1 [K03886; EC 7.1.1.8]
  ctaB (Pla8534_48380): Protoheme IX farnesyltransferase [K02257; EC 2.5.1.141]
  Pla8534_48400: hypothetical protein [K02277; EC 7.1.1.9]
  Pla8534_59620: hypothetical protein [K02277; EC 7.1.1.9]
  ctaE_1 (Pla8534_48390): Cytochrome c oxidase subunit 3 [K02276; EC 7.1.1.9]
  ctaE_2 (Pla8534_59610): Cytochrome c oxidase subunit 3 [K02276; EC 7.1.1.9]
  coxN (Pla8534_48360): Alternative cytochrome c oxidase subunit 1 [K02274; EC 7.1.1.9]
  ctaDII (Pla8534_59600): Cytochrome c oxidase subunit 1-beta [K02274; EC 7.1.1.9]
  ctaC_1 (Pla8534_48350): Cytochrome c oxidase subunit 2 precursor [K02275; EC 7.1.1.9]
  ctaC_2 (Pla8534_59590): Cytochrome c oxidase subunit 2 precursor [K02275; EC 7.1.1.9]
  ctaA (Pla8534_48370): Heme A synthase [K02259; EC 1.17.99.9]
  atpA_1 (Pla8534_64100): ATP synthase subunit alpha [K02111; EC 7.1.2.2, 7.2.2.1]
  atpA_2 (Pla8534_68370): ATP synthase subunit alpha [K02111; EC 7.1.2.2, 7.2.2.1]
  atpD_1 (Pla8534_64130): ATP synthase subunit beta [K02112; EC 7.1.2.2, 7.2.2.1]
  atpD_2 (Pla8534_68440): ATP synthase subunit beta [K02112; EC 7.1.2.2, 7.2.2.1]
  atpG_1 (Pla8534_64120): ATP synthase gamma chain [K02115]
  atpG_2 (Pla8534_68360): ATP synthase gamma chain, sodium ion specific [K02115]
  atpH (Pla8534_64090): ATP synthase subunit delta, sodium ion specific [K02113]
  atpC (Pla8534_64140): ATP synthase epsilon chain, sodium ion specific [K02114]
  Pla8534_68430: F0F1 ATP synthase subunit epsilon [K02114]
  atpB_1 (Pla8534_64060): ATP synthase subunit a [K02108]
  atpB_2 (Pla8534_68400): ATP synthase subunit a [K02108]
  atpF_1 (Pla8534_64080): ATP synthase subunit b [K02109]
  atpF_2 (Pla8534_68380): ATP synthase subunit b [K02109]
  atpE_1 (Pla8534_64070): ATP synthase subunit c [K02110]
  atpE_2 (Pla8534_68390): ATP synthase subunit c [K02110]
  ppk (Pla8534_20400): Polyphosphate kinase [K00937; EC 2.7.4.1]

Name of this pathway: Oxidative phosphorylation - Lignipirellula cremea
KEGG pathway lcre00190
Class: Metabolism > Energy metabolism

## Modules complete in this genome
  NADH:quinone oxidoreductase, prokaryotes (M00144)
  Cytochrome c oxidase, prokaryotes (M00155)
  F-type ATPase, prokaryotes and chloroplasts (M00157)
